Organism: Ligilactobacillus salivarius, genome GCF_900094615.1 (Bacilli); 4 of 10 orthologous groups of one pathway present.

- AcoB, Pyruvate/2-oxoglutarate/acetoin dehydrogenase complex, dehydrogenase (E1) component, beta subunit (COG0022; EC 1.2.4.1): BQ1177_RS05020 (WP_003700827.1, 325 aa)
  N(6)-[(R)-lipoyl]-L-lysyl-[protein] + pyruvate + H(+) = N(6)-[(R)-S(8)-acetyldihydrolipoyl]-L-lysyl-[protein] + CO2
- AceF, Pyruvate/2-oxoglutarate dehydrogenase complex, dihydrolipoamide acyltransferase (E2) component (COG0508; EC 2.3.1.12): BQ1177_RS05025 (WP_047035021.1, 426 aa)
  N(6)-[(R)-dihydrolipoyl]-L-lysyl-[protein] + acetyl-CoA = N(6)-[(R)-S(8)-acetyldihydrolipoyl]-L-lysyl-[protein] + CoA
- AcoA, TPP-dependent pyruvate or acetoin dehydrogenase subunit alpha (COG1071; EC 1.2.4.1): BQ1177_RS05015 (WP_087118523.1, 365 aa)
  N(6)-[(R)-lipoyl]-L-lysyl-[protein] + pyruvate + H(+) = N(6)-[(R)-S(8)-acetyldihydrolipoyl]-L-lysyl-[protein] + CO2
- PflD, Pyruvate-formate lyase (COG1882; EC 2.3.1.54): BQ1177_RS09230 (WP_087118754.1, 755 aa)
  formate + acetyl-CoA = pyruvate + CoA
Not found in this genome: PorA (COG0674), PorB (COG1013), PorG (COG1014), PorD (COG1144), AceE (COG2609), PDC1 (COG3961)

Pathway or system: Pyruvate oxidation.
